Gemmobacter-aquarius (paromita98/RECONSTRUCTION-OF-GENOME-SCALE-METABOLIC-MODEL): ammonia assimilation cycle II
Organism: Paragemmobacter aquarius
4 reactions and 2 genes.

- NH3 + ATP + Undecaprenyl-diphospho-N-acetylmuramoyl-(N-acetylglucosamine)-L-alanyl-D-glutamyl-L-lysyl-D-alanyl-D-alanine → Phosphate + H+ + ADP + Undecaprenyl-diphospho-N-acetylmuramoyl-(N-acetylglucosamine)-L-alanyl-D-glutaminyl-L-lysyl-D-alanyl-D-alanine in the cytosol. glutamine synthetase, putative (EC 6.3.1.2), encoded by NZ_CP028918_1_2281880_2283196.
- NH3 + ATP + Undecaprenyl-diphospho-N-acetylmuramoyl--N-acetylglucosamine-L-ala-D-glu-meso-2-6-diaminopimeloyl-D-ala-D-ala → Phosphate + H+ + ADP + Undecaprenyl-diphospho-N-acetylmuramoyl-(N-acetylglucosamine)-L-alanyl-D-glutaminyl-meso-2,6-diaminopimeloyl-D-alanyl-D-alanine in the cytosol. glutamine synthetase, putative (EC 6.3.1.2), encoded by NZ_CP028918_1_2281880_2283196.
- NH3 + ATP + L-Glutamate → Phosphate + H+ + ADP + L-Glutamine in the cytosol. L-Glutamate:ammonia ligase (ADP-forming) (EC 6.3.1.2), encoded by NZ_CP028918_1_2281880_2283196.
- 2 H+ + 2-Oxoglutarate + L-Glutamine + 2 Reducedferredoxin → 2 L-Glutamate + 2 Oxidizedferredoxin in the cytosol. L-Glutamate:ferredoxin oxidoreductase (transaminating) (EC 1.4.7.1), encoded by NZ_CP028918_1_3504083_3508498.

Genes: NZ_CP028918_1_2281880_2283196, NZ_CP028918_1_3504083_3508498